MapMan bin: Protein modification > phosphorylation > protein serine/threonine phosphatase superfamily > PPP Fe-Zn-dependent phosphatase families > PP2A-class  phosphatase complexes > scaffold component A
Species: Petunia axillaris
Database: MapMan bin assignment (PLAZA 5.0)
Identifier: 18.4.25.1.2.1
Parent bin: Protein modification > phosphorylation > protein serine/threonine phosphatase superfamily > PPP Fe-Zn-dependent phosphatase families > PP2A-class  phosphatase complexes

Genes assigned to this bin (3):
- Peaxi162Scf00013g00935
- Peaxi162Scf00015g00833
- Peaxi162Scf00382g00122
